EMBL GEMs Flavobacterium noncentrifugens CGMCC 1 10076: Alternate Carbon Metabolism
Organism: Flavobacterium noncentrifugens CGMCC 1 10076
71 reactions and 46 genes.
The model file names no subsystems; reactions are grouped by the subsystem or pathway that their identifiers have in BiGG, VMH, KEGG or MetaCyc, so a group may be only a fragment of its pathway.

reaction | equation | compartment | EC | gene rule | PMID
A5PISO: Arabinose-5-phosphate isomerase | D-Ribulose 5-phosphate <-> D-Arabinose 5-phosphate | cytosol | 5.3.1.13 | WP_091394616.1 | -
AAMYLpp: Alpha-amylase (periplasm) | 1,4-alpha-D-glucan -> Maltohexaose | periplasm | - | WP_091397409.1 | -
ACM6PH: N-acetylmuramate 6-phosphate hydrolase | N-acetylmuramate 6-phosphate + H2O -> N-Acetyl-D-glucosamine 6-phosphate + D-Lactate | cytosol | 4.2.1.126 | WP_091395423.1 | -
AMANAPEr: N-acetylmannosamine 6-phosphate epimerase | N-Acetyl-D-mannosamine 6-phosphate <-> N-Acetyl-D-glucosamine 6-phosphate | cytosol | 5.1.3.9 | - | -
ALCD1: Alcohol dehydrogenase (methanol) | Methanol + NAD+ <-> Formaldehyde + H+ + NADH | cytosol | 1.1.1.244 | WP_091395961.1 | -
ALDD3y: Aldehyde dehydrogenase (propanal, NADP) | H2O + NADP+ + Propanal -> 2 H+ + NADPH + Propionate (n-C3:0) | cytosol | - | WP_091393290.1 | -
ACCOAL: Acetate-CoA ligase (ADP-forming) | ATP + CoA + Propionate (n-C3:0) -> ADP + Phosphate + Propanoyl-CoA | cytosol | 6.2.1.13 | WP_091396546.1 | -
MCITS: 2-methylcitrate synthase | H2O + Oxaloacetate + Propanoyl-CoA -> 2-Methylcitrate + CoA + H+ | cytosol | 2.3.3.5 | - | -
ALLTAMH: Allantoate amidohydrolase | Allantoate + 2 H+ + 2 H2O -> CO2 + 2 Ammonium + (-)-Ureidoglycolate | cytosol | 3.5.3.9 | - | -
AMANK: N-acetyl-D-mannosamine kinase | N-Acetyl-D-mannosamine + ATP -> N-Acetyl-D-mannosamine 6-phosphate + ADP + H+ | cytosol | 2.7.1.60 | - | -
ARABDI: L-fucose isomerase | D Arabinose <-> D-Ribulose | cytosol | 5.3.1.3 | WP_091392336.1 | -
DDGLK: 2-dehydro-3-deoxygluconokinase | 2-Dehydro-3-deoxy-D-gluconate + ATP -> 2-Dehydro-3-deoxy-D-gluconate 6-phosphate + ADP + H+ | cytosol | 2.7.1.45 | WP_091395328.1 | -
DHEDAA: 2,4-dihydroxyhept-2-ene-1,7-dioic acid aldolase | 2,4-Dihydroxyhept-2-enedioate -> Pyruvate + Succinic semialdehyde | cytosol | 4.1.2.52 | - | -
MCITL2: Methylisocitrate lyase | Methylisocitrate <-> Pyruvate + Succinate | cytosol | 4.1.3.30 | - | -
DTARTD: D(-)-tartrate dehydratase | D-tartrate -> H2O + Oxaloacetate | cytosol | 4.2.1.81 | WP_091392906.1 | -
G3PD2: Glycerol-3-phosphate dehydrogenase (NADP) | Glycerol 3-phosphate + NADP+ <-> Dihydroxyacetone phosphate + H+ + NADPH | cytosol | 1.1.1.94 | WP_091391817.1 | -
ALKP: Alkaline phosphatase | Dihydroxyacetone phosphate + H2O -> Dihydroxyacetone + Phosphate | cytosol | 3.1.3.2 | WP_091395809.1 | -
TGBPA: Tagatose-bisphosphate aldolase | D-Tagatose 1,6-biphosphate <-> Dihydroxyacetone phosphate + Glyceraldehyde 3-phosphate | cytosol | 4.1.2.40 | - | -
G3PT: Glycerol-3-phosphatase | Glycerol 3-phosphate + H2O -> Glycerol + Phosphate | cytosol | 3.1.3.21 | WP_091393463.1 | -
GAL1PPpp: D-galactose 1-phosphatase | Alpha-D-Galactose 1-phosphate + H2O -> D-Galactose + Phosphate | periplasm | 3.1.3.94 | WP_091395741.1 | -
GALS3: A-galactosidase (melibiose) | H2O + Melibiose -> D-Galactose + D-Glucose | cytosol | 3.2.1.22 | WP_091396310.1 or WP_091397412.1 | -
GALKr: Galactokinase | ATP + D-Galactose <-> ADP + Alpha-D-Galactose 1-phosphate + H+ | cytosol | 2.7.1.6 | - | -
GLTPD: Galactitol-1-phosphate dehydrogenase | Galactitol 1-phosphate + NAD+ <-> H+ + NADH + D-Tagatose 6-phosphate | cytosol | 1.1.1.251, 1.1.1. | - | -
PFK_2: Phosphofructokinase | ATP + D-Tagatose 6-phosphate -> ADP + H+ + D-Tagatose 1,6-biphosphate | cytosol | 2.7.1.56 | WP_091394462.1 or WP_091396698.1 | -
HPYRRx: Hydroxypyruvate reductase (NADH) | H+ + Hydroxypyruvate + NADH -> (R)-Glycerate + NAD+ | cytosol | 1.1.1.81 | WP_091392232.1 or WP_091392449.1 or WP_091394434.1 | -
HPYRRy: Hydroxypyruvate reductase (NADPH) | H+ + Hydroxypyruvate + NADPH -> (R)-Glycerate + NADP+ | cytosol | 1.1.1.81 | WP_091392232.1 | -
INOSR: Ketoinositol reductase | Myo-Inositol + NADP+ <-> H+ + NADPH + 2-Inosose | cytosol | - | - | -
LACZ: B-galactosidase | H2O + Lactose -> D-Galactose + D-Glucose | cytosol | 3.2.1.23 | WP_091393799.1 | -
LACZpp: B-galactosidase | H2O + Lactose -> D-Galactose + D-Glucose | periplasm | 3.2.1.23 | WP_091393799.1 or WP_091395521.1 | -
LCADi: Lactaldehyde dehydrogenase | H2O + L-Lactaldehyde + NAD+ -> 2 H+ + L-Lactate + NADH | cytosol | 1.2.1.22 | WP_091393290.1 | -
LCARS: Lacaldehyde reductase (S-propane-1,2-diol forming) | H+ + L-Lactaldehyde + NADH <-> (S)-Propane-1,2-diol + NAD+ | cytosol | 1.1.1.77 | WP_091397855.1 | -
MLTG5: Maltodextrin glucosidase (maltoheptaose) | H2O + Maltoheptaose -> D-Glucose + Maltohexaose | cytosol | 3.2.1.20 | WP_091396310.1 or WP_091396486.1 or WP_091397412.1 | -
MLTG4: Maltodextrin glucosidase (maltohexaose) | H2O + Maltohexaose -> D-Glucose + Maltopentaose | cytosol | 3.2.1.20 | WP_091396310.1 or WP_091396486.1 or WP_091397412.1 | -
MLTG3: Maltodextrin glucosidase (maltopentaose) | H2O + Maltopentaose -> D-Glucose + Maltotetraose | cytosol | 3.2.1.74 | WP_091396310.1 or WP_091396486.1 or WP_091397412.1 | -
MLTG2: Maltodextrin glucosidase (maltotetraose) | H2O + Maltotetraose -> D-Glucose + Maltotriose | cytosol | - | WP_091396310.1 or WP_091396486.1 or WP_091397412.1 | -
MLTG1: Maltodextrin glucosidase (maltotriose) | H2O + Maltotriose -> D-Glucose + Maltose | cytosol | 3.2.1.20 | WP_091396310.1 or WP_091396486.1 or WP_091397412.1 | -
MTI: Maltose trehalose isomerase | Trehalose <-> Maltose | cytosol | 5.4.99.16 | WP_091396050.1 or WP_091399292.1 | -
MOTS1: Maltooligosyltrehalose synthase (maltotetraose) | Maltotetraose -> Maltosyltrehalose | cytosol | - | - | -
MOTH1: Maltooligosyltrehalose trehalohydrolase (maltosyltrehalose) | H2O + Maltosyltrehalose -> Maltose + Trehalose | cytosol | - | WP_091397441.1 | -
TREH: Alpha,alpha-trehalase | H2O + Trehalose -> 2 D-Glucose | cytosol | 3.2.1.28 | WP_091391540.1 | -
MOTS3: Maltooligosyltrehalose synthase (maltohexaose) | Maltohexaose -> Maltotetraosyltrehalose | cytosol | - | - | -
MOTH3: Maltooligosyltrehalose trehalohydrolase (maltotetraosyltrehalose) | H2O + Maltotetraosyltrehalose -> Maltotetraose + Trehalose | cytosol | - | WP_091397441.1 | -
MMM: Methylmalonyl-CoA mutase | Succinyl-CoA -> (S)-Methylmalonyl-CoA | cytosol | - | WP_091393054.1 | -
MMCD: Methylmalonyl-CoA decarboxylase | H+ + (S)-Methylmalonyl-CoA -> CO2 + Propanoyl-CoA | cytosol | 4.1.1.9 | - | -
MME: Methylmalonyl-CoA epimerase | (R)-Methylmalonyl-CoA <-> (S)-Methylmalonyl-CoA | cytosol | 5.1.99.1 | WP_091392378.1 | -
MMM2: Methylmalonyl-CoA mutase | Succinyl-CoA -> (R)-Methylmalonyl-CoA | cytosol | 5.4.99.2 | WP_091393054.1 | -
PACCOAL: Phenylacetate-CoA ligase | ATP + CoA + Phenylacetic acid -> AMP + Phenylacetyl-CoA + Diphosphate | cytosol | 6.2.1.30 | - | -
PACCOAE: Ring 1,2-phenylacetyl-CoA epoxidase (NADPH) | H+ + NADPH + O2 + Phenylacetyl-CoA -> H2O + NADP+ + Ring 1,2-epoxyphenylacetyl-CoA | cytosol | - | - | -
REPHACCOAI: Ring 1,2-epoxyphenylacetyl-CoA isomerase (oxepin-CoA forming) | Ring 1,2-epoxyphenylacetyl-CoA <-> 2-oxepin-2(3H)-ylideneacetyl-CoA | cytosol | - | WP_091391328.1 | -
OXCOAHDH: Oxepin-CoA hydrolase/ 3-oxo-5,6-dehydrosuberyl-CoA semialdehyde dehydrogenase (NADP+) | 2-oxepin-2(3H)-ylideneacetyl-CoA + 2 H2O + NADP+ -> 3-oxo-5,6-dehydrosuberyl-CoA + 2 H+ + NADPH | cytosol | - | WP_091391324.1 | -
OXDHCOAT: 3-oxo-5,6-dehydrosuberyl-CoA thiolase | 3-oxo-5,6-dehydrosuberyl-CoA + CoA -> 2,3-dehydroadipyl-CoA + Acetyl-CoA | cytosol | 2.3.1.223 | WP_091391325.1 and WP_091391328.1 | -
DHACOAH: 2,3-dehydroadipyl-CoA hydratase | 2,3-dehydroadipyl-CoA + H2O <-> (3S)-3-Hydroxyadipyl-CoA | cytosol | 4.2.1.17 | - | -
HADPCOADH3: 3-hydroxyadipyl-CoA dehydrogenase (NAD+) | (3S)-3-Hydroxyadipyl-CoA + NAD+ <-> H+ + NADH + 3-Oxoadipyl-CoA | cytosol | 1.1.1.35 | - | -
PGMT: Phosphoglucomutase | D-Glucose 1-phosphate <-> D-Glucose 6-phosphate | cytosol | 5.4.2.5 | WP_091391454.1 or WP_091394117.1 | -
TRE6PS: Alpha,alpha-trehalose-phosphate synthase (UDP-forming) | D-Glucose 6-phosphate + UDPglucose -> H+ + Alpha,alpha'-Trehalose 6-phosphate + UDP | cytosol | 2.4.1.15 | - | -
TRE6PH: Trehalose-6-phosphate hydrolase | H2O + Alpha,alpha'-Trehalose 6-phosphate -> D-Glucose 6-phosphate + D-Glucose | cytosol | 3.2.1.93 | WP_091396486.1 | -
PMANM: Phosphomannomutase | D-Mannose 1-phosphate <-> D-Mannose 6-phosphate | cytosol | 5.4.2.8 | WP_091394245.1 or WP_091398748.1 | -
MAN6PI: Mannose-6-phosphate isomerase | D-Mannose 6-phosphate <-> D-Fructose 6-phosphate | cytosol | 5.3.1.8 | WP_091392607.1 or WP_091392907.1 | -
F6PP: D-fructose 6-phosphate phosphatase | D-Fructose 6-phosphate + H2O -> D-Fructose + Phosphate | cytosol | - | WP_091393463.1 | -
HEX7: Hexokinase (D-fructose:ATP) | ATP + D-Fructose -> ADP + D-Fructose 6-phosphate + H+ | cytosol | 2.7.1.4 | - | -
MN6PP: Mannose 6-phosphate phosphatase | H2O + D-Mannose 6-phosphate -> D-Mannose + Phosphate | cytosol | - | WP_091393463.1 | -
HEX4: Hexokinase (D-mannose:ATP) | ATP + D-Mannose -> ADP + H+ + D-Mannose 6-phosphate | cytosol | 2.7.1.7 | - | -
PPM2: Phosphopentomutase 2 (deoxyribose) | 2-Deoxy-D-ribose 1-phosphate <-> 2-Deoxy-D-ribose 5-phosphate | cytosol | 5.4.2.7 | - | -
DRPA: Deoxyribose-phosphate aldolase | 2-Deoxy-D-ribose 5-phosphate -> Acetaldehyde + Glyceraldehyde 3-phosphate | cytosol | 4.1.2.4 | WP_091391536.1 | -
ALDD2x: Aldehyde dehydrogenase (acetaldehyde, NAD) | Acetaldehyde + H2O + NAD+ -> Acetate + 2 H+ + NADH | cytosol | 1.2.1.5 | WP_091391840.1 or WP_091393290.1 or WP_091394986.1 or WP_091397855.1 | -
ALDD2y: Aldehyde dehydrogenase (acetaldehyde, NADP) | Acetaldehyde + H2O + NADP+ -> Acetate + 2 H+ + NADPH | cytosol | 1.2.1.5 | WP_091393290.1 | -
SUCR: Sucrose hydrolyzing enzyme | H2O + Sucrose -> D-Fructose + D-Glucose | cytosol | 3.2.1.48 | WP_091396486.1 | -
UDPG4E: UDPglucose 4-epimerase | UDPglucose <-> UDPgalactose | cytosol | 5.1.3.2 | WP_091391478.1 or WP_091392815.1 or WP_091393089.1 or WP_091397730.1 | -
VOR3b: 3-methyl-2-oxopentanoate dehydrogenase (ferredoxin) | (S)-3-Methyl-2-oxopentanoate + CoA + Ferredoxin (oxidized form 4:2) <-> CO2 + H+ + 2-Methylbutanoyl-CoA + Ferredoxin (reduced form 4:2) | cytosol | - | - | -
R5PP: Ribose 5-phosphate phosphatase | H2O + Alpha-D-Ribose 5-phosphate -> Phosphate + D-Ribose | cytosol | - | WP_091393463.1 | -
RBK: Ribokinase | ATP + D-Ribose -> ADP + H+ + Alpha-D-Ribose 5-phosphate | cytosol | 2.7.1.15 | - | -

Genes: WP_091394616.1, WP_091397409.1, WP_091396546.1, WP_091395423.1, WP_091395961.1, WP_091391840.1, WP_091393290.1, WP_091394986.1, WP_091397855.1, WP_091395809.1, WP_091392336.1, WP_091395328.1, WP_091391536.1, WP_091392906.1, WP_091393463.1, WP_091391817.1, WP_091395741.1, WP_091396310.1, WP_091397412.1, WP_091392232.1, WP_091392449.1, WP_091394434.1, WP_091393799.1, WP_091395521.1, WP_091392607.1, WP_091392907.1, WP_091396486.1, WP_091392378.1, WP_091393054.1, WP_091397441.1, WP_091396050.1, WP_091399292.1, WP_091391324.1, WP_091391325.1, WP_091391328.1, WP_091394462.1, WP_091396698.1, WP_091391454.1, WP_091394117.1, WP_091394245.1, WP_091398748.1, WP_091391540.1, WP_091391478.1, WP_091392815.1, WP_091393089.1, WP_091397730.1